Organism: Janthinobacterium Marseille, genome GCF_000013625.1 (Betaproteobacteria); 2 of 3 orthologous groups of one pathway present.

- LipA, Lipoate synthase (COG0320; EC 2.8.1.8): MMA_RS16835 (WP_012081095.1, 331 aa)
  [[Fe-S] cluster scaffold protein carrying a second [4Fe-4S](2+) cluster] + N(6)-octanoyl-L-lysyl-[protein] + 2 oxidized [2Fe-2S]-[ferredoxin] + 2 S-adenosyl-L-methionine + 4 H(+) = [[Fe-S] cluster scaffold protein] + N(6)-[(R)-dihydrolipoyl]-L-lysyl-[protein] + 4 Fe(3+) + 2 hydrogen sulfide + 2 5'-deoxyadenosine + 2 L-methionine + 2 reduced [2Fe-2S]-[ferredoxin]
- LipB, Lipoate-protein ligase B (COG0321; EC 2.3.1.181): MMA_RS16830 (WP_012081094.1, 216 aa)
  octanoyl-[ACP] + L-lysyl-[protein] = N(6)-octanoyl-L-lysyl-[protein] + holo-[ACP] + H(+)
Not found in this genome: LplA (COG0095)

Pathway or system: Lipoate biosynthesis.
